Pentose phosphate pathway in Marinobacter nauticus

Class: Carbohydrate degradation. Proteins placed by automatic annotation (unreviewed entries).

Sub-pathway: D-ribose 5-phosphate from D-ribulose 5-phosphate (non-oxidative stage)
Step 1 of 1: ribose-5-phosphate isomerase (EC 5.3.1.6). Genes: rpiA (BEE62_03065, A0A1M2UUZ4)
  aldehydo-D-ribose 5-phosphate = D-ribulose 5-phosphate [RHEA:14657]

Sub-pathway: D-glyceraldehyde 3-phosphate and beta-D-fructose 6-phosphate from D-ribose 5-phosphate and D-xylulose 5-phosphate (non-oxidative stage)
Step 2 of 3: transaldolase (EC 2.2.1.2). Genes: tal (BEE62_12395, A0A1M2UZN6)
  D-sedoheptulose 7-phosphate + D-glyceraldehyde 3-phosphate = D-erythrose 4-phosphate + beta-D-fructose 6-phosphate [RHEA:17053]

Sub-pathway: D-ribulose 5-phosphate from D-glucose 6-phosphate (oxidative stage)
Step 1 of 3: glucose-6-phosphate dehydrogenase (NADP(+)) (EC 1.1.1.49); glucose-6-phosphate dehydrogenase [NAD(P)(+)] (EC 1.1.1.363). Genes: zwf (BEE62_11945, A0A1M2UZI9)
  D-glucose 6-phosphate + NADP(+) = 6-phospho-D-glucono-1,5-lactone + NADPH + H(+) [RHEA:15841]
Step 2 of 3: 6-phosphogluconolactonase (EC 3.1.1.31). Genes: pgl (BEE62_11940, A0A1M2UZG6)
  6-phospho-D-glucono-1,5-lactone + H2O = 6-phospho-D-gluconate + H(+) [RHEA:12556]
